glutaminyl-tRNAgln biosynthesis via transamidation

Organism: Amborella trichopoda
Source: AmborellaCyc enzyme list, placed on PMN pathways by enzyme name (computationally predicted pathway/genome database)

Identifier: PWY-5921
Pathway class: Aminoacyl-tRNA Charging
Linked pathways: L-glutamate -> L-glutamate Biosynthesis
Evidence in the reference record: computational

Summary (from the reference record of this pathway):
The production of glutaminyl-tRNA-gln can occur in two different ways. In Gram-negative bacteria and in the cytosol of eukaryotic cells, there are separate tRNA synthetases for charging tRNAgln with L-glutamine and tRNAGlu with L-glutamate (see tRNA charging). However, Gram-positive bacteria (such as Bacillus subtilis), archaea and the chloroplasts and mitochondria of eukaryotic cells lack a synthetase for charging tRNAgln with L-glutamine (although in some protists and fungi, it is imported from the cytosol into mitochondria). This results in a misacylation of tRNAgln with L-glutamate by a nondiscriminating glutamyl-tRNAGlx synthetase. A second enzyme, glutamyl-tRNAGln amidotransferase, is used to transamidate the misacylated glutamyl-tRNA(gln) to glutaminyl-tRNA-gln. In [PMID 9342321] and in [PMID 18441100]). Other tRNA-dependent amino acid transformations have been reported for asparaginyl-tRNA, selenocysteinyl-tRNA and formylmethionyl-tRNA (reviewed in [PMID 9048478]).

Reaction steps:
1. a tRNAGln + L-glutamate + ATP => an L-glutamyl-[tRNAGln] + AMP + diphosphate (EC 6.1.1.24; RXN-9386)
   no enzyme is linked to this step in the database
2. ATP + an L-glutamyl-[tRNAGln] => a 5-phosphooxy-L-glutamyl-[tRNAGln] + ADP (RXN-20082)
   no enzyme is linked to this step in the database
3. L-glutamine + H2O => L-glutamate + ammonia + H+ (EC 3.5.1.38, 3.5.1.2; GLUTAMIN-RXN)
   enzyme: glutaminase, encoded by V1.0_SCAFFOLD00064.15, V1.0_SCAFFOLD00009.221, V1.0_SCAFFOLD00009.222, V1.0_SCAFFOLD00013.171, V1.0_SCAFFOLD00063.73, V1.0_SCAFFOLD00016.285, V1.0_SCAFFOLD00149.5, V1.0_SCAFFOLD00020.98, V1.0_SCAFFOLD00060.105, V1.0_SCAFFOLD00175.13, V1.0_SCAFFOLD00007.86, V1.0_SCAFFOLD00068.182, V1.0_SCAFFOLD00095.18, V1.0_SCAFFOLD00041.214, V1.0_SCAFFOLD00041.215, V1.0_SCAFFOLD00041.219, V1.0_SCAFFOLD00041.238, V1.0_SCAFFOLD00041.242, V1.0_SCAFFOLD00041.198, V1.0_SCAFFOLD00041.199, V1.0_SCAFFOLD00041.206, V1.0_SCAFFOLD00041.220, V1.0_SCAFFOLD00041.227, V1.0_SCAFFOLD00041.232, V1.0_SCAFFOLD00041.233, V1.0_SCAFFOLD00041.234, V1.0_SCAFFOLD00041.245, V1.0_SCAFFOLD00041.250, V1.0_SCAFFOLD00057.51, V1.0_SCAFFOLD00041.231, V1.0_SCAFFOLD00100.23, V1.0_SCAFFOLD00090.42, V1.0_SCAFFOLD00067.132, V1.0_SCAFFOLD00021.277, V1.0_SCAFFOLD00039.103, V1.0_SCAFFOLD00039.199
4. a 5-phosphooxy-L-glutamyl-[tRNAGln] + ammonium => an L-glutaminyl-[tRNAGln] + phosphate + H+ (RXN-20083)
   no enzyme is linked to this step in the database
   follows step 2

Genes (36): V1.0_SCAFFOLD00064.15, V1.0_SCAFFOLD00009.221, V1.0_SCAFFOLD00009.222, V1.0_SCAFFOLD00013.171, V1.0_SCAFFOLD00063.73, V1.0_SCAFFOLD00016.285, V1.0_SCAFFOLD00149.5, V1.0_SCAFFOLD00020.98, V1.0_SCAFFOLD00060.105, V1.0_SCAFFOLD00175.13, V1.0_SCAFFOLD00007.86, V1.0_SCAFFOLD00068.182, V1.0_SCAFFOLD00095.18, V1.0_SCAFFOLD00041.214, V1.0_SCAFFOLD00041.215, V1.0_SCAFFOLD00041.219, V1.0_SCAFFOLD00041.238, V1.0_SCAFFOLD00041.242, V1.0_SCAFFOLD00041.198, V1.0_SCAFFOLD00041.199, V1.0_SCAFFOLD00041.206, V1.0_SCAFFOLD00041.220, V1.0_SCAFFOLD00041.227, V1.0_SCAFFOLD00041.232, V1.0_SCAFFOLD00041.233, V1.0_SCAFFOLD00041.234, V1.0_SCAFFOLD00041.245, V1.0_SCAFFOLD00041.250, V1.0_SCAFFOLD00057.51, V1.0_SCAFFOLD00041.231, V1.0_SCAFFOLD00100.23, V1.0_SCAFFOLD00090.42, V1.0_SCAFFOLD00067.132, V1.0_SCAFFOLD00021.277, V1.0_SCAFFOLD00039.103, V1.0_SCAFFOLD00039.199
